Organism: Hylia prasina. Proteins placed by automatic annotation (unreviewed entries).

Sub-pathway: phosphatidylglycerol from CDP-diacylglycerol
Step 1 of 2: CDP-diacylglycerol--glycerol-3-phosphate 1-phosphatidyltransferase (EC 2.7.8.5). Genes: Pgs1 (HYLPRA_R02390, A0A7K5WN25)
  a CDP-1,2-diacyl-sn-glycerol + sn-glycerol 3-phosphate = a 1,2-diacyl-sn-glycero-3-phospho-(1'-sn-glycero-3'-phosphate) + CMP + H(+) [RHEA:12593]

Pathway: phosphatidylglycerol biosynthesis (phospholipid metabolism) in Hylia prasina.
